Glycerol degradation via glycerol kinase pathway in Macellibacteroides fermentans

Class: Polyol metabolism. Proteins placed by automatic annotation (unreviewed entries).

Sub-pathway: sn-glycerol 3-phosphate from glycerol
Step 1 of 1: glycerol kinase (EC 2.7.1.30). Genes: glpK (SAMN05660349_01403, A0A1T5BQ14), glpK (F5613_000074, A0A8E1ZT90)
  glycerol + ATP = sn-glycerol 3-phosphate + ADP + H(+) [RHEA:21644]
